# Protein translocation > nucleus > nuclear pore complex (NPC) > outer ring > scaffold nucleoporin (ALADIN)

Organism: Manihot esculenta
Source: MapMan bin assignment (MapMan store resource 540)

Genes assigned to this bin (1):
- LOC110624975 (aladin)

Identifier: 23.5.1.1.8
Parent bin: Protein translocation > nucleus > nuclear pore complex (NPC) > outer ring
